Vesicle trafficking > endocytic trafficking > endocytic recycling
Oryza alta, MapMan bin assignment (PLAZA 5.0)

Identifier: 22.4.4
Parent bin: Vesicle trafficking > endocytic trafficking
Child terms with annotated genes: Vesicle trafficking > endocytic trafficking > endocytic recycling > regulatory protein (EHD) (6)

Vesicle trafficking > endocytic trafficking > endocytic recycling > regulatory protein (EHD) (6):
GWHGAZTO068370, GWHGAZTO016632, GWHGAZTO032020, GWHGAZTO073642, GWHGAZTO046009, GWHGAZTO088968
